Protoporphyrin-IX biosynthesis in Halogeometricum limi

Class: Porphyrin-containing compound metabolism. Proteins placed by automatic annotation (unreviewed entries).

Sub-pathway: 5-aminolevulinate from L-glutamyl-tRNA(Glu)
Step 1 of 2: glutamyl-tRNA reductase (EC 1.2.1.70). Genes: hemA (SAMN04488124_2088, A0A1I6HDA2)
  (S)-4-amino-5-oxopentanoate + tRNA(Glu) + NADP(+) = L-glutamyl-tRNA(Glu) + NADPH + H(+) [RHEA:12344]
Step 2 of 2: glutamate-1-semialdehyde 2,1-aminomutase (EC 5.4.3.8). Genes: hemL (SAMN04488124_0196, A0A1I6FSB5)
  (S)-4-amino-5-oxopentanoate = 5-aminolevulinate [RHEA:14265]

Sub-pathway: coproporphyrinogen-III from 5-aminolevulinate
Step 1 of 4: porphobilinogen synthase (EC 4.2.1.24). Genes: SAMN04488124_0202 (A0A1I6FSG3)
  2 5-aminolevulinate = porphobilinogen + 2 H2O + H(+) [RHEA:24064]
